glycogen degradation I in Aureococcus anophagefferens
Subsystem of phaeogem Aureococcus anophagefferens, a genome-scale metabolic model of Aureococcus anophagefferens. It holds 4 reactions and 15 genes.

- a glycogen + phosphate -> an α-limit dextrin + α-D-glucopyranose 1-phosphate in the cytosol. glycogen phosphorylase, encoded by EGB08240.
- α-D-glucopyranose 1-phosphate <-> D-glucopyranose 6-phosphate in the cytosol. alpha-D-Glucose 1-phosphate 1,6-phosphomutase, encoded by (EGB08720) or (EGB09680) or (EGB05774) or (EGB03482) or (EGB08721) or (EGB08391).
- maltotriose + H2O -> maltose + D-glucopyranose in the cytosol. Maltodextrin glucosidase (maltotriose), encoded by (EGB09311) or (EGB13139).
- D-glucopyranose + ATP -> D-glucopyranose 6-phosphate + ADP + H+ in the cytosol. ATP:D-glucose 6-phosphotransferase, encoded by (EGB09445) or (EGB05463 and EGB03638) or (EGB11099) or (EGB06185) or (EGB12006).

Genes: EGB09445, EGB05463, EGB03638, EGB11099, EGB06185, EGB12006, EGB08240, EGB08720, EGB09680, EGB05774, EGB03482, EGB08721, EGB08391, EGB09311, EGB13139